Lipid A biosynthesis in Phreatobacter cathodiphilus S-12

Genome GCF_003008515.1 (Alphaproteobacteria); 9 of 9 orthologous groups present.

- LpxA, Acyl-[acyl carrier protein]--UDP-N-acetylglucosamine O-acyltransferase (COG1043; EC 2.3.1.129): C6569_RS07795 (WP_106748315.1, 283 aa)
- LpxC, UDP-3-O-acyl-N-acetylglucosamine deacetylase (COG0774; EC 3.5.1.108): C6569_RS00585 (WP_106750818.1, 310 aa)
- LpxD, UDP-3-O-[3-hydroxymyristoyl] glucosamine N-acyltransferase (COG1044; EC 2.3.1.191): C6569_RS07805 (WP_106750944.1, 352 aa)
- LpxB, Lipid A disaccharide synthetase (COG0763; EC 2.4.1.182): C6569_RS07785 (WP_106748313.1, 384 aa)
- LpxK, Tetraacyldisaccharide-1-P 4'-kinase (Lipid A 4'-kinase) (COG1663; EC 2.7.1.130): C6569_RS18575 (WP_106750271.1, 335 aa)
- KdsA, 3-deoxy-D-manno-octulosonic acid (KDO) 8-phosphate synthase (COG2877; EC 2.5.1.55): C6569_RS09070 (WP_106748541.1, 281 aa)
- KdsB, CMP-2-keto-3-deoxyoctulosonic acid synthetase (COG1212; EC 2.7.7.38): C6569_RS16500 (WP_106749886.1, 244 aa)
- KdtA, 3-deoxy-D-manno-octulosonic-acid transferase (COG1519; EC 2.4.99.12;EC 2.4.99.13): C6569_RS18570 (WP_106750270.1, 433 aa)
- LpxP, Palmitoleoyl-ACP: Kdo2-lipid-IV acyltransferase (COG1560; EC 2.3.1.242): C6569_RS10995 (WP_245898072.1, 304 aa)
